# Bacteroides ovatus V975

Carbohydrate-active enzymes of this genome, by CAZy family (locus or protein name [GenBank protein]).
Taxonomy ID: 1379690
Lineage: cellular organisms; Bacteria; Pseudomonadati; FCB group; Bacteroidota/Chlorobiota group; Bacteroidota; Bacteroidia; Bacteroidales; Bacteroidaceae; Bacteroides; Bacteroides ovatus
Glycoside Hydrolases (GH) in 341 proteins; GlycosylTransferases (GT) in 76 proteins; Polysaccharide Lyases (PL) in 35 proteins; Carbohydrate Esterases (CE) in 35 proteins; Carbohydrate-Binding Modules (CBM) in 41 proteins

GH2
  BACOV975_01589 [SCV07815.1]
  BACOV975_00346 (Lacz_B) (fragment) [SCV06597.1]
  BACOV975_00889 [SCV07132.1]
  BACOV975_00711 [SCV06955.1]
  BACOV975_04250 [SCV10456.1]
  BACOV975_00757 [SCV07001.1]
  BACOV975_00329 [SCV06580.1]
  BACOV975_01237 (LacZ) [SCV07474.1]
  BACOV975_04489 [SCV10695.1]
  BACOV975_03656 [SCV09862.1]
  BACOV975_03454 [SCV09660.1]
  BACOV975_00347 (Lacz_A) (fragment) [SCV06598.1]
  BACOV975_00759 [SCV07003.1]
  BACOV975_03475 [SCV09681.1]
  BACOV975_02200 [SCV08412.1]
  BACOV975_00298 [SCV06549.1]
  BACOV975_01424 [SCV07657.1]
  BACOV975_01256 [SCV07493.1]
  BACOV975_02237 (LacZ) [SCV08447.1]
  BACOV975_02973 [SCV09179.1]
  BACOV975_00827 [SCV07071.1]
  BACOV975_02316 (LacZ) [SCV08523.1]
  BACOV975_00961 [SCV07200.1]
  BACOV975_02831 [SCV09037.1]
  BACOV975_03455 [SCV09661.1]
  BACOV975_00299 [SCV06550.1]
  BACOV975_00814 [SCV07058.1]
  BACOV975_00936 [SCV07178.1]
  BACOV975_03114 [SCV09320.1]
  BACOV975_00304 [SCV06555.1]
  BACOV975_00867 [SCV07111.1]
  BACOV975_02682 [SCV08888.1]
  BACOV975_00883 [SCV07126.1]
GH2+CBM32
  BACOV975_02127 [SCV08342.1]
GH2+CBMnc
  BACOV975_01688 [SCV07913.1]
  BACOV975_00097 [SCV06349.1]
GH3
  BACOV975_00239 [SCV06491.1]
  BACOV975_00416 [SCV06667.1]
  BACOV975_00320 [SCV06571.1]
  BACOV975_00909 [SCV07152.1]
  BACOV975_00837 [SCV07081.1]
  BACOV975_02752 [SCV08958.1]
  BACOV975_00924 (BglX) [SCV07166.1]
  BACOV975_04330 [SCV10536.1]
  BACOV975_00716 (BglB) [SCV06960.1]
  BACOV975_01501 [SCV07729.1]
  BACOV975_00717 [SCV06961.1]
  BACOV975_01201 [SCV07439.1]
  BACOV975_00935 [SCV07177.1]
  BACOV975_00211 (BglX) [SCV06463.1]
  BACOV975_02178 [SCV08392.1]
  BACOV975_01484 [SCV07713.1]
  BACOV975_00826 [SCV07070.1]
  BACOV975_00917 [SCV07159.1]
  BACOV975_01467 (BglX) [SCV07698.1]
GH5
  BACOV975_00834 [SCV07078.1]
  BACOV975_00809 [SCV07053.1]
  BACOV975_00219 [SCV06471.1]
  BACOV975_00815 [SCV07059.1]
  BACOV975_00813 [SCV07057.1]
GH9
  BACOV975_00830 [SCV07074.1]
GH10
  BACOV975_00290 (XylI) [SCV06542.1]
  BACOV975_04515 (XylI) [SCV10721.1]
  BACOV975_00314 [SCV06565.1]
  BACOV975_01512 [SCV07740.1]
GH10+CBM4+CBM4+GH10
  BACOV975_04518 [SCV10724.1]
GH10+GH10
  BACOV975_00333 [SCV06584.1]
GH13
  BACOV975_04523 [SCV10729.1]
  BACOV975_03644 [SCV09850.1]
  BACOV975_01598 (SusA) [SCV07824.1]
GH15
  BACOV975_00203 [SCV06455.1]
GH16
  BACOV975_00469 [SCV06720.1]
  BACOV975_04113 [SCV10319.1]
  BACOV975_00913 [SCV07155.1]
GH16+GH3
  BACOV975_04112 [SCV10318.1]
GH18
  BACOV975_02748 [SCV08954.1]
  BACOV975_03372 [SCV09578.1]
  BACOV975_02058 [SCV08274.1]
  BACOV975_02065 [SCV08281.1]
  BACOV975_03366 [SCV09572.1]
  BACOV975_01101 [SCV07341.1]
  BACOV975_01633 [SCV07859.1]
  BACOV975_00846 [SCV07090.1]
GH20
  BACOV975_02371 [SCV08578.1]
  BACOV975_04039 [SCV10245.1]
  BACOV975_01581 [SCV07807.1]
  BACOV975_03116 [SCV09322.1]
  BACOV975_00078 [SCV06330.1]
  BACOV975_04801 (ChB) (fragment) [SCV11007.1]
  BACOV975_04490 [SCV10696.1]
  BACOV975_01770 [SCV07994.1]
  BACOV975_04805 (ChB) (fragment) [SCV11011.1]
  BACOV975_03115 [SCV09321.1]
  BACOV975_00218 [SCV06470.1]
  BACOV975_01195 [SCV07433.1]
  BACOV975_04800 [SCV11006.1]
GH23
  BACOV975_02509 [SCV08715.1]
  BACOV975_02873 [SCV09079.1]
GH23+CBM50
  BACOV975_02079 (MltD) [SCV08295.1]
GH25
  BACOV975_02953 [SCV09159.1]
GH26
  BACOV975_00701 [SCV06947.1]
  BACOV975_00702 [SCV06948.1]
  BACOV975_01485 [SCV07714.1]
GH27
  BACOV975_00312 [SCV06563.1]
  BACOV975_00442 [SCV06693.1]
GH27+CBM35
  BACOV975_00493 [SCV06744.1]
GH28
  BACOV975_02240 [SCV08450.1]
  BACOV975_02204 [SCV08416.1]
  BACOV975_02177 [SCV08391.1]
  BACOV975_02196 [SCV08408.1]
  BACOV975_02198 [SCV08410.1]
  BACOV975_02791 [SCV08997.1]
  BACOV975_00887 [SCV07130.1]
  BACOV975_01657 [SCV07882.1]
  BACOV975_02821 [SCV09027.1]
  BACOV975_03392 [SCV09598.1]
  BACOV975_02243 [SCV08453.1]
  BACOV975_02277 [SCV08484.1]
  BACOV975_02255 [SCV08465.1]
  BACOV975_02802 [SCV09008.1]
GH29
  BACOV975_04600 [SCV10806.1]
  BACOV975_04693 [SCV10899.1]
  BACOV975_04488 [SCV10694.1]
  BACOV975_00306 [SCV06557.1]
  BACOV975_04647 [SCV10853.1]
  BACOV975_00353 [SCV06604.1]
  BACOV975_01711 [SCV07935.1]
GH30
  BACOV975_01513 [SCV07741.1]
  BACOV975_01199 [SCV07437.1]
  BACOV975_00839 [SCV07083.1]
  BACOV975_01522 (fragment) [SCV07750.1]
  BACOV975_02820 [SCV09026.1]
GH31
  BACOV975_00349 [SCV06600.1]
  BACOV975_01896 [SCV08119.1]
  BACOV975_00305 [SCV06556.1]
  BACOV975_00950 [SCV07191.1]
  BACOV975_01567 [SCV07793.1]
  BACOV975_02131 [SCV08346.1]
  BACOV975_00828 [SCV07072.1]
  BACOV975_00303 [SCV06554.1]
  BACOV975_01687 (fragment) [SCV07912.1]
  BACOV975_02999 [SCV09205.1]
  BACOV975_01889 [SCV08112.1]
  BACOV975_01503 [SCV07731.1]
GH32
  BACOV975_04615 (SacC) [SCV10821.1]
  BACOV975_04621 (SacC) [SCV10827.1]
GH33
  BACOV975_04337 [SCV10543.1]
  BACOV975_04333 [SCV10539.1]
GH35+CBM32
  BACOV975_02408 [SCV08614.1]
  BACOV975_01562 [SCV07788.1]
GH36
  BACOV975_01328 [SCV07563.1]
  BACOV975_01710 [SCV07934.1]
  BACOV975_00700 [SCV06946.1]
GH38
  BACOV975_02125 [SCV08340.1]
GH42
  BACOV975_02202 [SCV08414.1]
GH43
  BACOV975_01426 [SCV07659.1]
  BACOV975_01254 [SCV07491.1]
  BACOV975_01571 [SCV07797.1]
  BACOV975_00307 [SCV06558.1]
  BACOV975_00348 [SCV06599.1]
  BACOV975_00766 [SCV07010.1]
  BACOV975_00311 [SCV06562.1]
  BACOV975_04514 (XsA) [SCV10720.1]
  BACOV975_00840 [SCV07084.1]
  BACOV975_00289 (XsA) [SCV06541.1]
  BACOV975_00777 [SCV07021.1]
  BACOV975_00963 [SCV07202.1]
  BACOV975_00972 [SCV07211.1]
  BACOV975_00213 [SCV06465.1]
  BACOV975_03389 [SCV09595.1]
  BACOV975_01425 [SCV07658.1]
  BACOV975_01563 [SCV07789.1]
  BACOV975_00512 [SCV06763.1]
GH43+CBM6
  BACOV975_00354 [SCV06605.1]
  BACOV975_00297 [SCV06548.1]
  BACOV975_01517 [SCV07745.1]
  BACOV975_00323 [SCV06574.1]
  BACOV975_01505 [SCV07733.1]
GH43+CBM91
  BACOV975_02274 [SCV08482.1]
  BACOV975_00321 [SCV06572.1]
  BACOV975_00835 [SCV07079.1]
  BACOV975_02840 [SCV09046.1]
  BACOV975_01506 [SCV07734.1]
  BACOV975_01502 [SCV07730.1]
  BACOV975_01500 [SCV07728.1]
  BACOV975_00836 [SCV07080.1]
GH43+CBM91+CBM6
  BACOV975_02180 [SCV08393.1]
GH43+GH43+CBMnc
  BACOV975_02201 [SCV08413.1]
GH50
  BACOV975_00096 [SCV06348.1]
  BACOV975_00095 [SCV06347.1]
GH51
  BACOV975_01564 [SCV07790.1]
  BACOV975_00965 [SCV07204.1]
  BACOV975_03015 [SCV09221.1]
  BACOV975_03007 (AsdII) [SCV09213.1]
GH53
  BACOV975_02683 [SCV08889.1]
GH57
  BACOV975_02338 [SCV08545.1]
GH66
  BACOV975_00951 [SCV07192.1]
GH67
  BACOV975_04513 (AguA) [SCV10719.1]
  BACOV975_00319 [SCV06570.1]
GH73
  BACOV975_01990 [SCV08209.1]
GH73+CBM50
  BACOV975_04417 [SCV10623.1]
GH76
  BACOV975_01704 [SCV07928.1]
  BACOV975_04958 [SCV11164.1]
  BACOV975_04957 [SCV11163.1]
  BACOV975_01890 (fragment) [SCV08113.1]
  BACOV975_01431 [SCV07664.1]
  BACOV975_01434 [SCV07667.1]
  BACOV975_01697 [SCV07921.1]
  BACOV975_01166 [SCV07404.1]
GH78
  BACOV975_00079 [SCV06331.1]
  BACOV975_02130 [SCV08345.1]
  BACOV975_01161 [SCV07399.1]
  BACOV975_00995 [SCV07234.1]
  BACOV975_03391 [SCV09597.1]
  BACOV975_03434 [SCV09640.1]
GH78+GH33
  BACOV975_03396 [SCV09602.1]
GH88
  BACOV975_02974 [SCV09180.1]
  BACOV975_01021 [SCV07260.1]
  BACOV975_02670 [SCV08876.1]
  BACOV975_00884 [SCV07127.1]
  BACOV975_01257 [SCV07494.1]
  BACOV975_04602 [SCV10808.1]
  BACOV975_02841 [SCV09047.1]
GH88+GH92
  BACOV975_02989 [SCV09195.1]
GH89
  BACOV975_01819 (NaglU) [SCV08043.1]
  BACOV975_00650 [SCV06896.1]
  BACOV975_00654 [SCV06900.1]
  BACOV975_02409 [SCV08615.1]
GH91
  BACOV975_04617 [SCV10823.1]
  BACOV975_04616 [SCV10822.1]
GH92
  BACOV975_02141 [SCV08356.1]
  BACOV975_04956 [SCV11162.1]
  BACOV975_02071 [SCV08287.1]
  BACOV975_02070 [SCV08286.1]
  BACOV975_03378 [SCV09584.1]
  BACOV975_02140 [SCV08355.1]
  BACOV975_00989 [SCV07228.1]
  BACOV975_02126 [SCV08341.1]
  BACOV975_01436 [SCV07669.1]
  BACOV975_01693 [SCV07918.1]
  BACOV975_00226 [SCV06478.1]
  BACOV975_01898 [SCV08121.1]
  BACOV975_00472 [SCV06723.1]
  BACOV975_02074 [SCV08290.1]
  BACOV975_01699 [SCV07923.1]
  BACOV975_01897 [SCV08120.1]
GH92+GH43
  BACOV975_01900 [SCV08123.1]
GH95
  BACOV975_00622 [SCV06870.1]
  BACOV975_01651 [SCV07876.1]
  BACOV975_01519 [SCV07747.1]
  BACOV975_03399 [SCV09605.1]
  BACOV975_00888 [SCV07131.1]
  BACOV975_00350 [SCV06601.1]
GH97
  BACOV975_01901 [SCV08124.1]
  BACOV975_01504 [SCV07732.1]
  BACOV975_00300 [SCV06551.1]
  BACOV975_01565 [SCV07791.1]
  BACOV975_01597 (SusB) [SCV07823.1]
  BACOV975_03756 [SCV09962.1]
  BACOV975_00324 [SCV06575.1]
  BACOV975_02809 [SCV09015.1]
  BACOV975_00210 [SCV06462.1]
  BACOV975_02581 [SCV08787.1]
  BACOV975_00934 [SCV07176.1]
  BACOV975_00292 [SCV06544.1]
GH98+CBM35
  BACOV975_01514 [SCV07742.1]
GH105
  BACOV975_03398 [SCV09604.1]
  BACOV975_00756 [SCV07000.1]
  BACOV975_02222 (fragment) [SCV08433.1]
  BACOV975_00768 [SCV07012.1]
  BACOV975_00890 [SCV07133.1]
  BACOV975_01573 [SCV07799.1]
  BACOV975_02226 [SCV08437.1]
  BACOV975_00715 [SCV06959.1]
  BACOV975_02267 [SCV08476.1]
  BACOV975_02154 [SCV08369.1]
  BACOV975_02220 [SCV08431.1]
GH106
  BACOV975_02195 [SCV08407.1]
  BACOV975_03471 [SCV09677.1]
  BACOV975_00081 [SCV06333.1]
  BACOV975_00872 [SCV07115.1]
GH109
  BACOV975_02318 [SCV08525.1]
  BACOV975_02319 [SCV08526.1]
GH115
  BACOV975_00944 (fragment) [SCV07185.1]
  BACOV975_00513 [SCV06764.1]
  BACOV975_01515 [SCV07743.1]
  BACOV975_00294 [SCV06546.1]
  BACOV975_00310 (fragment) [SCV06561.1]
  BACOV975_00770 [SCV07014.1]
  BACOV975_01530 [SCV07757.1]
GH123
  BACOV975_00583 (fragment) [SCV06834.1]
GH125
  BACOV975_01696 [SCV07920.1]
  BACOV975_01165 [SCV07403.1]
  BACOV975_01437 [SCV07670.1]
GH127
  BACOV975_03432 [SCV09638.1]
GH130
  BACOV975_02142 [SCV08357.1]
  BACOV975_00699 [SCV06945.1]
  BACOV975_03377 [SCV09583.1]
  BACOV975_00758 [SCV07002.1]
  BACOV975_01042 [SCV07281.1]
  BACOV975_01694 [SCV07919.1]
  BACOV975_00817 [SCV07061.1]
GH133
  BACOV975_02336 (GdbE) [SCV08543.1]
GH137+GH2+CBM57+CBM97
  BACOV975_03452 [SCV09658.1]
GH138
  BACOV975_03450 [SCV09656.1]
GH139
  BACOV975_03473 [SCV09679.1]
GH140
  BACOV975_03397 [SCV09603.1]
  BACOV975_00816 [SCV07060.1]
GH141
  BACOV975_02998 [SCV09204.1]
  BACOV975_03433 [SCV09639.1]
GH143+GH142
  BACOV975_03390 [SCV09596.1]
GH144
  BACOV975_01466 [SCV07697.1]
GH146
  BACOV975_03008 [SCV09214.1]
  BACOV975_00302 [SCV06553.1]
  BACOV975_02822 [SCV09028.1]
GH147
  BACOV975_02687 [SCV08893.1]
GH154
  BACOV975_01569 [SCV07795.1]
  BACOV975_00885 [SCV07128.1]
GH163
  BACOV975_03375 [SCV09581.1]
  BACOV975_01215 [SCV07452.1]
GH165
  BACOV975_03440 [SCV09646.1]
  BACOV975_03441 [SCV09647.1]
  BACOV975_03443 [SCV09649.1]
GH171
  BACOV975_04990 [SCV11196.1]
GH172
  BACOV975_00808 [SCV07052.1]
GH182
  BACOV975_00755 [SCV06999.1]
GHnc
  BACOV975_00671 [SCV06917.1]
  BACOV975_03817 [SCV10023.1]
  BACOV975_04089 [SCV10295.1]
GT1
  BACOV975_02913 [SCV09119.1]
GT2
  BACOV975_03270 [SCV09476.1]
  BACOV975_01303 [SCV07538.1]
  BACOV975_00008 [SCV06260.1]
  BACOV975_03047 [SCV09253.1]
  BACOV975_03679 [SCV09885.1]
  BACOV975_01290 (fragment) [SCV07526.1]
  BACOV975_01289 (fragment) [SCV07525.1]
  BACOV975_01217 [SCV07454.1]
  BACOV975_04165 [SCV10371.1]
  BACOV975_03268 [SCV09474.1]
  BACOV975_02929 (Dpm1) [SCV09135.1]
  BACOV975_03287 [SCV09493.1]
  BACOV975_03898 (AmsE) [SCV10104.1]
  BACOV975_01284 [SCV07520.1]
  BACOV975_01286 (fragment) [SCV07522.1]
  BACOV975_02572 [SCV08778.1]
  BACOV975_01857 [SCV08080.1]
  BACOV975_03288 [SCV09494.1]
  BACOV975_01291 [SCV07527.1]
  BACOV975_03908 [SCV10114.1]
  BACOV975_01580 [SCV07806.1]
  BACOV975_00787 [SCV07031.1]
  BACOV975_01288 [SCV07524.1]
  BACOV975_01537 [SCV07764.1]
GT3
  BACOV975_04102 (Gsy1) [SCV10308.1]
GT4
  BACOV975_03681 [SCV09887.1]
  BACOV975_02718 [SCV08924.1]
  BACOV975_03963 [SCV10169.1]
  BACOV975_03966 [SCV10172.1]
  BACOV975_01276 [SCV07512.1]
  BACOV975_03271 [SCV09477.1]
  BACOV975_03046 [SCV09252.1]
  BACOV975_03051 (fragment) [SCV09257.1]
  BACOV975_02714 (fragment) [SCV08920.1]
  BACOV975_02709 (fragment) [SCV08915.1]
  BACOV975_03686 (fragment) [SCV09892.1]
  BACOV975_03041 [SCV09247.1]
  BACOV975_01280 [SCV07516.1]
  BACOV975_03688 (fragment) [SCV09894.1]
  BACOV975_02708 (fragment) [SCV08914.1]
  BACOV975_00785 [SCV07029.1]
  BACOV975_03286 [SCV09492.1]
  BACOV975_03052 (fragment) [SCV09258.1]
  BACOV975_00786 [SCV07030.1]
  BACOV975_02707 [SCV08913.1]
  BACOV975_04164 [SCV10370.1]
  BACOV975_02337 [SCV08544.1]
GT5
  BACOV975_02340 (fragment) [SCV08547.1]
GT6
  BACOV975_03907 [SCV10113.1]
  BACOV975_01293 [SCV07529.1]
GT9
  BACOV975_01277 [SCV07513.1]
GT11
  BACOV975_01292 [SCV07528.1]
  BACOV975_02711 [SCV08917.1]
  BACOV975_04166 [SCV10372.1]
  BACOV975_03902 [SCV10108.1]
GT19
  BACOV975_02085 (LpxB) [SCV08301.1]
GT20
  BACOV975_00202 (OtsA) [SCV06454.1]
GT26
  BACOV975_04162 [SCV10368.1]
  BACOV975_03053 [SCV09259.1]
GT28
  BACOV975_01363 (MurG) [SCV07598.1]
GT30
  BACOV975_00579 [SCV06830.1]
GT35
  BACOV975_04101 [SCV10307.1]
GT51
  BACOV975_02857 [SCV09063.1]
  BACOV975_03259 (MtgA) [SCV09465.1]
  BACOV975_00428 [SCV06679.1]
  BACOV975_03671 [SCV09877.1]
GT101
  BACOV975_03273 [SCV09479.1]
GT119
  BACOV975_01733 (RodA) [SCV07957.1]
  BACOV975_01364 (FtsW) [SCV07599.1]
GTnc
  BACOV975_04173 [SCV10379.1]
  BACOV975_04349 [SCV10555.1]
  BACOV975_01275 [SCV07511.1]
  BACOV975_00782 [SCV07026.1]
  BACOV975_03684 [SCV09890.1]
  BACOV975_03275 [SCV09481.1]
PL1
  BACOV975_01649 [SCV07874.1]
  BACOV975_02168 (fragment) [SCV08382.1]
  BACOV975_02171 [SCV08385.1]
  BACOV975_02160 [SCV08375.1]
  BACOV975_02245 [SCV08455.1]
  BACOV975_02159 [SCV08374.1]
  BACOV975_03477 [SCV09683.1]
  BACOV975_03387 [SCV09593.1]
  BACOV975_02158 [SCV08373.1]
PL8
  BACOV975_01259 [SCV07496.1]
  BACOV975_01221 [SCV07458.1]
PL9
  BACOV975_02241 [SCV08451.1]
PL10
  BACOV975_00109 [SCV06361.1]
PL11
  BACOV975_00891 (YesW) [SCV07134.1]
  BACOV975_02215 [SCV08427.1]
  BACOV975_02239 (Yesw2) [SCV08449.1]
  BACOV975_02221 (YesW) [SCV08432.1]
  BACOV975_00875 (YesW) [SCV07118.1]
PL12
  BACOV975_02669 [SCV08875.1]
  BACOV975_02674 [SCV08880.1]
  BACOV975_04594 [SCV10800.1]
PL13
  BACOV975_02690 [SCV08896.1]
PL15
  BACOV975_02664 [SCV08870.1]
PL26
  BACOV975_02216 [SCV08428.1]
PL29
  BACOV975_01264 [SCV07501.1]
PL33
  BACOV975_02454 [SCV08660.1]
PL35
  BACOV975_01019 [SCV07258.1]
  BACOV975_01020 [SCV07259.1]
PL38
  BACOV975_02965 [SCV09171.1]
  BACOV975_02970 [SCV09176.1]
  BACOV975_02972 [SCV09178.1]
PL40
  BACOV975_02785 [SCV08991.1]
PL42
  BACOV975_01572 [SCV07798.1]
PLnc
  BACOV975_00332 [SCV06583.1]
  BACOV975_00313 [SCV06564.1]
CE4
  BACOV975_01861 [SCV08084.1]
  BACOV975_01094 [SCV07334.1]
CE6+CBM48+CEnc
  BACOV975_01516 [SCV07744.1]
CE6+GH95
  BACOV975_00322 [SCV06573.1]
CE7
  BACOV975_00451 [SCV06702.1]
  BACOV975_01645 [SCV07870.1]
  BACOV975_00712 [SCV06956.1]
CE8
  BACOV975_01650 [SCV07875.1]
  BACOV975_02161 [SCV08376.1]
  BACOV975_02155 [SCV08370.1]
  BACOV975_02176 [SCV08390.1]
  BACOV975_01655 [SCV07880.1]
CE9
  BACOV975_03763 [SCV09969.1]
  BACOV975_01482 (NagA) [SCV07711.1]
  BACOV975_03764 [SCV09970.1]
CE11
  BACOV975_02291 (Lpxc/fabZ) [SCV08498.1]
CE12
  BACOV975_00511 (fragment) [SCV06762.1]
  BACOV975_02199 [SCV08411.1]
  BACOV975_02230 [SCV08441.1]
CE12+CE12
  BACOV975_00868 [SCV07112.1]
  BACOV975_02219 [SCV08430.1]
CE12+CE8
  BACOV975_02156 [SCV08371.1]
CE19
  BACOV975_03393 [SCV09599.1]
CE20
  BACOV975_03103 [SCV09309.1]
  BACOV975_03472 [SCV09678.1]
  BACOV975_04517 [SCV10723.1]
  BACOV975_01531 [SCV07758.1]
  BACOV975_00919 [SCV07161.1]
  BACOV975_01016 [SCV07255.1]
  BACOV975_00821 [SCV07065.1]
  BACOV975_03098 [SCV09304.1]
CE20+GH105
  BACOV975_02244 [SCV08454.1]
CEnc
  BACOV975_01689 [SCV07914.1]
CBM6
  BACOV975_02792 [SCV08998.1]
CBM20+CBM20+GH77
  BACOV975_00004 (MalQ) [SCV06256.1]
CBM35
  BACOV975_00443 [SCV06694.1]
  BACOV975_00508 [SCV06759.1]
CBM48+GH13
  BACOV975_03646 (GlgB) [SCV09852.1]
CBM50
  BACOV975_01914 [SCV08137.1]
  BACOV975_01833 [SCV08056.1]
CBM50+CBM50+CBM50
  BACOV975_03936 [SCV10142.1]
CBM93+GH33
  BACOV975_03113 (NanH) [SCV09319.1]
CBM98+CBM48+GH13
  BACOV975_01592 [SCV07818.1]
CBMnc
  BACOV975_02262 [SCV08471.1]